A KEGG organism pathway
Organism: Dechloromonas aromatica (Prokaryotes > Bacteria > Betaproteobacteria > Dechloromonas)
Genes are placed on KEGG's reference pathway by orthology. The organism may not use every step.

[Genes]
  Daro_0257: L-carnitine dehydratase/bile acid-inducible protein F [K01796; EC 5.1.99.4]
  Daro_0249: AMP-dependent synthetase and ligase [K01897; EC 6.2.1.3]
  Daro_1553: AMP-dependent synthetase and ligase [K01897; EC 6.2.1.3]
  Daro_2355: AMP-dependent synthetase and ligase [K01897; EC 6.2.1.3]
  Daro_1074: NUDIX hydrolase [K03426; EC 3.6.1.22]
  Daro_1774: Malonyl-CoA decarboxylase [K01578; EC 4.1.1.9]
  Daro_3119: isocitrate dehydrogenase (NADP) [K00031; EC 1.1.1.42]
  Daro_3120: Isocitrate dehydrogenase NADP-dependent, monomeric type [K00031; EC 1.1.1.42]
  Daro_0086: hydroxymethylglutaryl-CoA lyase [K01640; EC 4.1.3.4]
  Daro_0523: Catalase, N-terminal [K03781; EC 1.11.1.6]
  Daro_2943: Copper/Zinc superoxide dismutase [K04565; EC 1.15.1.1]
  Daro_3212: Manganese and iron superoxide dismutase [K04564; EC 1.15.1.1]

The pathway described above: Peroxisome - Dechloromonas aromatica
KEGG pathway dar04146
Class: Cellular Processes > Transport and catabolism
